Regulon: Traes_5BL_F5D379AFC targets (part 4 of 6)
Species: Triticum aestivum
Database: PlantRegMap

Genes with the motif in their promoter, continued:
Traes_6AS_FB1249AB4, Traes_5DS_F94399FC2, Traes_3B_43C9E062E, Traes_6BL_A8A2C574A, TRAES3BF008500140CFD_g, Traes_7BL_2CBA3F098, Traes_5BL_049CB21F11, Traes_7AS_C6D54DA2D, Traes_4AL_4FC95187D, Traes_2BL_76FAB7AED, Traes_4BS_C94D97F08, Traes_4BS_B913FA70A, TRAES3BF026800020CFD_g, Traes_4DL_46476B3BB, Traes_6AL_79A8397C3, Traes_5DL_5793710EC, Traes_2DS_FD31C0778, Traes_4DL_D5F73F691, Traes_5BS_BD87F493E, Traes_6DS_2ED27FB5E, Traes_2AL_D12464ADB, Traes_6AL_004AFCFE4, Traes_2BL_631F0C8BA, Traes_6AS_6556FC3F3, Traes_2BL_D786B2125,
Traes_2BL_0B90A6F39, Traes_2BS_D2A3A5041, TRAES3BF094400010CFD_g, Traes_7BS_F3B39F1B8, Traes_1AL_F6A19E672, Traes_2DS_9570A4143, Traes_5BL_6A60AE40E1, Traes_6DS_F94515540, TRAES3BF066700130CFD_g, Traes_1DS_FAAF8AEB3, TRAES3BF075300020CFD_g, Traes_2AL_DA4C07116, Traes_1DL_573E448D6, Traes_4AL_6C5C604A0, Traes_4AS_D9731933C, Traes_2BS_B17F0BCE8, Traes_2BL_D195BD715, Traes_6AL_B013D8936, Traes_1BS_87F48901A, Traes_2AS_FE1AB0118, Traes_2BL_39BD1D1B6, Traes_5BL_4B2CD12B91, Traes_1AL_A3177B77F, Traes_2BS_D38AA0BF9, Traes_2BS_1B0F27580,
Traes_1AL_32CCF4E72, Traes_2DL_912473A86, TRAES3BF100900020CFD_g, Traes_2AL_5873E4E3A, Traes_5DL_ED6DA899B1, Traes_4BL_701AFFB1C, Traes_6BS_65AC9B359, Traes_7AS_B406A98B1, TRAES3BF046700030CFD_g, Traes_4AS_DAC5B30A3, Traes_1DL_0B2F8C935, Traes_2DL_A951E213C1, TRAES3BF064300040CFD_g, Traes_1BL_9457AA2A8, TRAES3BF136400010CFD_g, Traes_7BL_6C7E44DD8, Traes_1BS_2D4673CF1, Traes_7DL_728D6C95C, Traes_5BL_79B9D50251, Traes_1DL_A1DBDA5EB, Traes_6AL_BF8A29206, Traes_5DS_63FCA0558, Traes_2BS_2C08B5129, TRAES3BF032200020CFD_g, TRAES3BF010800040CFD_g,
Traes_5BL_E9A0FB4CC, Traes_3AL_07F1A5484, Traes_1AL_69DF3DE15, Traes_3B_3142C10C9, Traes_2BL_2476DB0F1, Traes_7DL_4717B8071, Traes_6DL_2811F0947, TRAES3BF016200180CFD_g, TRAES3BF037100030CFD_g, TRAES3BF024700360CFD_g, Traes_2BL_CA7E1239C, Traes_4AL_454E2A798, TRAES3BF040600040CFD_g, TRAES3BF031600040CFD_g, Traes_2BL_A38108EC0, Traes_7DS_207846323, Traes_1DS_5B8FA20F0, Traes_1BL_023898C19, Traes_5BL_035CD6AEC, Traes_4AL_C05CDAE1A, Traes_2DL_15E8AFE30, Traes_4AS_1B7AB5653, Traes_4BL_BB500A981, Traes_4BS_5FEDA4D70, TRAES3BF092000180CFD_g,
TRAES3BF050600020CFD_g, Traes_5BL_DB79E4660, Traes_4DL_8F8167BDE, Traes_7DL_C7C46033E, Traes_6DL_074DBBE24, Traes_1BS_40116F0E7, Traes_5DL_9BAAB05A6, Traes_6DL_2CA635009, Traes_1AS_E56988F6D, Traes_7AL_094506A5A, Traes_1BS_C7BCFEFA4, Traes_1BS_83B054EC2, Traes_1AS_D65E3C736, TRAES3BF025700010CFD_g, Traes_2BS_EB770B1F7, Traes_2BS_A27D70D12, Traes_6DS_82E1E85A4, TRAES3BF033900020CFD_g, Traes_2DL_F62F85F4F, Traes_2BL_B4D70C987, Traes_4BS_A3CD816EA, TRAES3BF046300060CFD_g, Traes_6AS_648C9F64F, Traes_4BS_E16E82306, Traes_2BL_3E12FF58C,
Traes_3AS_892E3D3D2, Traes_2AL_176C953B9, Traes_4AL_00E0A8E92, Traes_5BL_1923931ED, Traes_4BS_9F03438D0, Traes_4BL_9BB5A2541, Traes_2BS_B8359978A, Traes_4AL_1742DD439, TRAES3BF060900020CFD_g, Traes_1DL_9D130D406, Traes_2DL_D1CC04213, TRAES3BF093300020CFD_g, Traes_6AS_A564D0809, Traes_5BL_DBB9A8546, Traes_6AL_42AEB5299, Traes_7BS_B62686D2D, TRAES3BF078400030CFD_g, Traes_1DS_FA545CED7, Traes_6BL_B28AE8FC6, Traes_2DS_C6B631387, Traes_2DS_2BD6C3893, Traes_4AS_E0F045938, Traes_5BL_96AAD5F61, TRAES3BF102200040CFD_g, Traes_7DL_FED4780F5,
Traes_7DL_909A826A5, Traes_2DL_21FB2D81F, Traes_2DL_336B68FA9, Traes_4BL_90B17241E, TRAES3BF044200200CFD_g, Traes_2BL_8154C9DFE2, Traes_2BL_A50C37710, Traes_2BS_3F5D16C1B, Traes_4AL_922EC410A, Traes_5BL_1292E81B3, Traes_4DL_C6EC16328, TRAES3BF278100150CFD_g, Traes_2DS_0197D8144, Traes_4BL_D5099E761, EPlTAEG00000000394, Traes_4DL_5DE8AC918, TRAES3BF072300120CFD_g, TRAES3BF097600010CFD_g, Traes_4AL_B2469EEA4, Traes_4BL_4196F5469, TRAES3BF068700040CFD_g, Traes_1BS_62C3FC3C7, Traes_3B_DF8816636, Traes_2AL_0A7C96966, Traes_6BL_6CCD005C1,
Traes_2BL_D196B70D8, Traes_4BL_F91DC939A, Traes_6DS_C01E12F20, Traes_2DS_DBEEEE970, Traes_6DS_69B3DEB0F, Traes_7DL_3D00F89CD1, Traes_7DL_6E8C48DAA, Traes_7BL_0CB2E0275, Traes_2BL_07A7E8861, Traes_6AL_BFF9BD51D, Traes_3AL_6E5C3E3E7, EPlTAEG00000009606, Traes_2DL_0EE6946A8, Traes_4DL_E71DD4C71, TRAES3BF077100010CFD_g, Traes_4DL_8DB985308, Traes_5BL_295EE93F9, Traes_2AL_73C159267, Traes_2DS_EDBF2EF6D, Traes_2DL_9F9A0D041, Traes_7AS_25D8C69E9, Traes_7DL_5383AC7EF, EPlTAEG00000008041, Traes_1BS_23F85A1B8, TRAES3BF004600020CFD_g,
Traes_2DL_A9E675A4F, Traes_4AS_9089F11EC, Traes_4DS_04FD1AFDB, Traes_6DS_D8750EB5A, TRAES3BF118100080CFD_g, Traes_1BS_D00BF5C95, Traes_2DL_C0475B442, Traes_7DL_0176A3542, Traes_1BS_7CD83DD0A, Traes_4DS_0AC2D2E76, TRAES3BF065400270CFD_g, TRAES3BF109700010CFD_g, Traes_5DL_9AD9A7CCE, Traes_5BL_9EF99EDD3, Traes_7AL_D76277F90, EPlTAEG00000000141, Traes_1AS_65AA58A5E, TRAES3BF057900100CFD_g, Traes_7BS_4B40A3036, Traes_6AL_AA4DC0068, Traes_2BS_FB3F5E589, Traes_7BL_E71402A8F, TRAES3BF113100040CFD_g, Traes_7DL_F0D3616F9, Traes_3AS_7D9D9AC60,
Traes_5DL_5E79F1575, Traes_7AS_EC75E7941, TRAES3BF022700050CFD_g, Traes_2AS_B264257CD, Traes_2BL_F0E55F48E, Traes_4DS_262C4EF9C, Traes_4DS_D2FB2C31D, Traes_2AS_586A36600, Traes_4DL_4BD2F30D7, Traes_5DS_900AE89AC, Traes_3DS_9CFC567D8, TRAES3BF060500020CFD_g, TRAES3BF108400020CFD_g, Traes_3AS_FFF8528F5, Traes_6AS_80C96A4E51, Traes_5DL_1861C7DC5, Traes_2BL_657939035, Traes_2AL_F7BC8590F, Traes_6AL_3964EC50D, Traes_3AL_82A0526F4, Traes_6AL_7129D6A64, TRAES3BF086500070CFD_g, Traes_5DS_A4B840928, Traes_6AL_93E30EF31, Traes_5BL_8A99D83A5,
Traes_6DS_F84F4063F, Traes_4AL_783D5A8DE, TRAES3BF087800020CFD_g, Traes_2BL_A8FA2D24C, Traes_2BS_7A9FD08C2, Traes_2DS_0CA4C0B21, TRAES3BF026100090CFD_g, TRAES3BF039800050CFD_g, Traes_2BS_0083D53CA, Traes_5DL_377C2C57D, Traes_2DS_661AA2377, Traes_5BL_D699B2815, Traes_7DL_B96174C1B, TRAES3BF060200160CFD_g, Traes_1AL_83F45B741, Traes_5AL_F31CBCB0A, Traes_6AS_9C1448815, Traes_6AS_C0CDA6A86, Traes_5BS_B590A9E51, Traes_5BS_2662C1633, Traes_5BL_097A68729, Traes_1AL_C759F3DB6, Traes_1AS_ECBA655E1, Traes_6DL_C035E2EAB, Traes_1BS_05948C723,
Traes_3AS_A6AF043BC, Traes_1BL_F1066854B, Traes_4AL_9F74E0398, Traes_1AS_DD8034E7C, Traes_5DL_E524657DB, Traes_6DS_7801A44F0, EPlTAEG00000009134, Traes_3B_4477AA6A4, Traes_6DS_2593088B3, TRAES3BF021800130CFD_g, TRAES3BF033500020CFD_g, Traes_5BL_715471B50, Traes_4BS_7F9ED09A6, Traes_5DL_035CD7486, Traes_5BL_C37C4BB96, TRAES3BF081300130CFD_g, Traes_4AL_6A3037137, Traes_4DS_0B7F7D070, TRAES3BF036800190CFD_g, Traes_1AS_7D341FEF9, Traes_5BL_3D2A3CDD6, Traes_2AL_665C778FB, Traes_5DL_BF4213CF4, TRAES3BF008500170CFD_g, Traes_5DL_56BDB0133,
TRAES3BF042000030CFD_g, Traes_3AL_6D47B5DB2, TRAES3BF074700030CFD_g, Traes_5BL_5211DDA9A, Traes_1AS_6AB692466, Traes_5BL_0ED13E409, TRAES3BF117500080CFD_g, Traes_6AL_5B119273B, Traes_5BL_0711776F5, Traes_3DS_FE683EFF3, Traes_1DS_AF1AE931D, Traes_1DS_571BDA15D, Traes_2BS_F68DDC360, Traes_2AS_B365561A9, Traes_5DL_552D892DE, Traes_4AL_8628F7A39, Traes_1BS_B569F06A2, Traes_5BL_2F346D36E, Traes_5BL_EBD050E21, Traes_3DL_B3E83F90A, Traes_5DS_0188CB5B2, Traes_2BL_C426F3822, Traes_1BL_A62B4683A, Traes_1AS_20FF2F4501, Traes_4DS_85637526F,
Traes_7BL_07C81E65D, Traes_6DL_709D2230C, Traes_1DS_7CE0DF4B4, Traes_3B_AACA397F7, Traes_4AL_3D689F240, Traes_1AL_0BB990EE7, Traes_2DS_9C0C983B2, Traes_3DS_C025F3635, Traes_5DL_D9BC56521, TRAES3BF182400010CFD_g, Traes_6AS_D925E1A0E, Traes_2DL_7BD6D9C1D, Traes_5DS_81FE061891, TRAES3BF104600010CFD_TG, Traes_5DS_1179BC0C3, Traes_7DL_2F3CA6392, Traes_6DL_1682C925C, Traes_5BL_6A07C453D, Traes_1BL_35C0B2A74, Traes_4DL_4F2B74143, Traes_5BL_1A811E441, Traes_6AS_DA278B62B, Traes_2BL_037BE3FB7, Traes_5DL_03B04CDE0, Traes_7BL_CA9A2A92E,
Traes_2DL_AF3264A30, Traes_4AL_5819AF5D6, Traes_2DL_EEA438B45, TRAES3BF060500150CFD_g, Traes_2BL_C32299FFD, Traes_4DS_C51EA3853, Traes_7DS_784E5AA2B, Traes_3DS_EF958F055, Traes_5DS_2E06A1F03, Traes_4DL_6FC5CC3AB, Traes_1BS_2C06A7DD9, Traes_1AL_2C64052F0, Traes_1AL_39EEA5520, Traes_7DL_51422B86D, Traes_2AL_2B44F1C26, Traes_7DL_C4F971C81, Traes_7DL_E8066BF73, TRAES3BF093200100CFD_g, TRAES3BF275000010CFD_g, Traes_6DS_2B2F9C290, Traes_5DS_6E33F5034, EPlTAEG00000000054, Traes_5DS_1FCF024CE, Traes_5AS_A4771E6C3, Traes_4DS_40CA33DB1,
Traes_6AS_53820180A, Traes_4AL_4DD2D3F7B, Traes_4AL_C12F6C53D, Traes_2BL_6C8FFBC67, Traes_5DS_12241EF27, Traes_4BL_3EFFEDE44, Traes_2DS_FF9614A8B, Traes_4AL_9D10E6490, Traes_2DL_330051E531, Traes_4DS_8E712C446, EPlTAEG00000008935, Traes_6DS_DEF2E0AA7, Traes_5BL_5EB1D5813, EPlTAEG00000004075, Traes_5DS_EA54F7927, Traes_6BS_4B40F6372, Traes_2AL_057333D041, TRAES3BF053900040CFD_g, Traes_7AS_C719B1331, Traes_2DL_5040DBDD7, Traes_4DS_717A43204, Traes_6AS_E8AEEB7F7, Traes_2DL_82737388E, Traes_2DS_2D259D9B8, TRAES3BF040500090CFD_g,
Traes_4BS_58D2AD554, Traes_3AL_4AF528377, Traes_5DL_76071BE38, Traes_2BL_683519726, Traes_7BL_7117327A0, Traes_5BL_BB34986EC, Traes_2DL_9F8AC7245, Traes_2AL_FB92D7385, Traes_3B_3C3617D78, Traes_1AL_4DD6B23F4, Traes_5BL_94BCE4864, Traes_5DL_CAF863FF3, Traes_7AL_3FF4A81EE, Traes_4BS_75D8206D0, Traes_7DS_7BEE13DD1, Traes_5BL_2B62E8D38, TRAES3BF133900030CFD_g, TRAES3BF050800230CFD_g, Traes_4AL_6DEBEED0F, Traes_2AS_633CC5E27, Traes_6AL_9DC727B0F, Traes_6DL_162F04063, Traes_2BL_849B76137, Traes_5BL_8B9B2D843, Traes_2BL_F09BA733D,
Traes_6BL_E9A48756F, Traes_2AL_1097123C8, Traes_4AL_1C6E2A6BF, TRAES3BF094000050CFD_g, Traes_6AL_5B119273B1, Traes_3AS_43B8201B3, Traes_4DS_5E016CDB7, Traes_1AL_0BA66AE56, Traes_3B_6DD211B7F, Traes_1AL_C3AE6B128, Traes_3AS_0EEEC9F94, Traes_1BL_0FC423766, Traes_5BL_890B92755, Traes_6AS_808CCDCE1, Traes_4AL_27F2F1DB0, Traes_5BL_5D5C7DAD2, Traes_6DL_6C593B3E3, Traes_4DL_BE43AE17A, Traes_4BS_49F12ED80, Traes_7DS_FEB82EBA4, Traes_4DL_7A6B3C5B4, Traes_2DS_2A74B044A, TRAES3BF097800010CFD_g, TRAES3BF060400230CFD_g, Traes_1AL_D81DA4663,
Traes_7AS_F8A38C781, TRAES3BF273600010CFD_g, Traes_4AS_8A5B41C63, Traes_3B_AFA81CB35, Traes_5DL_F7C61A149, Traes_1AL_70C1B9872, TRAES3BF040500030CFD_g, Traes_7DL_F847980CE, Traes_6BS_8837AC45F, Traes_5BS_65075BADD, Traes_6DS_425AC7525, TRAES3BF003200050CFD_g, Traes_2BS_FCF3FE9B7, Traes_4DS_FBE061CDD, Traes_4AL_70F41757C, Traes_5BL_45013F220, Traes_1AS_8CCEFEF11, Traes_1BS_C71876BCB, Traes_3B_766420991, Traes_4DS_3D34E7E83, Traes_2AS_7FD1610A4, Traes_1BL_BF21B0778, TRAES3BF272900090CFD_g, TRAES3BF057300020CFD_g, TRAES3BF107400050CFD_g,
TRAES3BF105800080CFD_g, Traes_4AL_12862D3F2, Traes_2AL_CDA5C4E63, Traes_4DS_A5CD70F30, Traes_4DL_35A849A61, Traes_2DS_4ABDF6D9C, TRAES3BF019300200CFD_g, Traes_2AL_77AE27007, TRAES3BF096900030CFD_g, EPlTAEG00000003951, TRAES3BF271100010CFD_g, Traes_6DS_4C3311ED31, Traes_6DL_48712ED96, Traes_4BS_3ADAEFD0D, Traes_5BS_0BE445E96, Traes_4BS_D5DC3339D, Traes_1DS_550739F69, Traes_7DS_57C5B83611, TRAES3BF089900050CFD_g, TRAES3BF088200010CFD_g, Traes_2DS_DADDA9116, TRAES3BF093600020CFD_TG, Traes_2AL_F3CC1DBD3, Traes_2BL_BCB1B6222, Traes_5DS_DEFCEE0BB,
Traes_4BS_A27ECCD44, TRAES3BF044200260CFD_g, Traes_6BS_83EAC5FBE, Traes_4DL_23BF1E242, Traes_4DS_A95A65B6B, Traes_1BS_314D40EB2, Traes_6DS_6664A7960, Traes_5BL_4BD591B9A, TRAES3BF110600010CFD_g, TRAES3BF042900020CFD_g, Traes_5DL_7B9A37F48, Traes_6AL_9EC867CD4, Traes_4AS_0A6EA57C3, Traes_4AL_D5A87654A, Traes_5DS_B11D24B62, Traes_2BL_3BC8EA38A, Traes_1DS_693F9D22D, Traes_4BL_AF74BC98E, Traes_7AL_9AD23808D, TRAES3BF093200160CFD_g, Traes_3B_26920CDA2, TRAES3BF110300030CFD_g, TRAES3BF082000020CFD_g, Traes_4BS_1D85ABB56, Traes_4AL_6752FAFB9,
Traes_2DS_F24B59683, Traes_5DS_13C2391DC, Traes_7BS_5ECCA936B, Traes_1DS_0AA04DF5D, TRAES3BF023900040CFD_g, Traes_2DS_FC7DF056B, Traes_1DS_257B630F0, Traes_2BL_89712DE2D, Traes_1AS_607C80F16, Traes_6DL_F96912A2F, Traes_6AS_ADA60F1EA, Traes_1BS_2CB2C53C1, Traes_1AS_FBA465ABD, TRAES3BF024100130CFD_g, Traes_4BL_E3EC59A72, Traes_2DS_6CCBE2BA7, Traes_1BL_DC75B5C62, TRAES3BF045900020CFD_g, Traes_4AL_09739B069, Traes_4DL_EF568CD25, Traes_4BS_3A6977062, TRAES3BF060400260CFD_g, Traes_5DL_AD8FDEC69, Traes_2AL_726B85AD3, TRAES3BF090100110CFD_g,
Traes_1BS_B77114AA4, EPlTAEG00000001438, Traes_5BL_A0ED5623C, Traes_3AL_58E17FFF3, Traes_4AS_F0BE29CA6, Traes_1AS_12BBA24D1, Traes_5DL_5E42F5410, TRAES3BF031100010CFD_g, Traes_2DL_2BBBA8AF9, Traes_2DL_CA59383D7, Traes_2AL_91BC4E43D, TRAES3BF271800050CFD_g, Traes_5BL_0FC14FBC5, Traes_6DL_5B240331E, Traes_4DS_D5D87D5E7, Traes_6AS_FFD6817C2, Traes_1AL_BEB451473, EPlTAEG00000008575, Traes_1DL_D849C7741, Traes_3AL_B0460F201, Traes_2BL_B2D711406, Traes_5BL_00A93C428, Traes_2AL_4A554018B, Traes_1AS_B437C35BD, Traes_2DS_69BC40060,
Traes_1AL_F7D2C31DB, Traes_4DL_2CFCB596D, Traes_2AL_761C1E7A3, Traes_4BL_2EA94D721, Traes_2DL_A455E6C4B, Traes_6DL_D12A6B069, Traes_1DL_87F526C09, Traes_1DS_BB3A94D5B, Traes_6DL_F1E889CE5, Traes_4AL_DA4353501, Traes_1BS_C7BDD1AD11, Traes_4DL_E36DAA2A0, Traes_2AS_0F0073B24, Traes_1BS_C1C522D40, Traes_5DL_7E789B13F, Traes_3DL_40F4B821B, TRAES3BF016200080CFD_g, Traes_4DL_C237DAA02, TRAES3BF044200270CFD_g, TRAES3BF007000020CFD_g, Traes_5DS_DEAAAEFB7, TRAES3BF273300050CFD_g, Traes_4DL_7A27613A1, Traes_6DL_5261C8B0B, Traes_2AL_47E471DB6,
Traes_3B_E9038FDD0, Traes_4BL_2912E725F, TRAES3BF009500110CFD_g, Traes_4DS_477CA2A2F, Traes_4AS_4EC8658B4, Traes_1BS_B58657408, Traes_4AL_846BB7723, Traes_2AL_52D3F9AF4, Traes_2BS_2BADB9AFD, Traes_7DS_DE9D90A75, Traes_2BS_4288624B8, TRAES3BF072300180CFD_g, Traes_1BS_124CD1527, Traes_6DL_A4492DF02, Traes_5BS_0A799BA9E, Traes_7DL_65EC01395, Traes_7DS_2565207CB, TRAES3BF083000030CFD_g, Traes_5BL_BA26BA910, Traes_6DL_3E51D4306, Traes_6DL_F97DA39AD, Traes_2AL_FBCB08F56, Traes_6DS_93C7DA2261, Traes_2AL_B58ED6E9C, Traes_6DL_DB3C9A55F,
Traes_4BS_071057247, Traes_1DS_AD06EA5E4, Traes_7BS_38174E7FD, Traes_5BL_FE2CADC31, TRAES3BF080500070CFD_g, Traes_5DL_1F83C9D99, Traes_2BS_6C8F31D65, Traes_2AS_3FC833539, Traes_2DL_611BC53C7, TRAES3BF030800010CFD_g, Traes_5DS_BDE53BB5F, Traes_1AS_3451447E0, Traes_7DL_85376794B, Traes_1AS_4A925522B, Traes_2AL_55545E2AD, TRAES3BF061500200CFD_g, EPlTAEG00000004483, TRAES3BF061400050CFD_g, EPlTAEG00000008987, Traes_4AL_950BBBFA8, TRAES3BF065400090CFD_g, Traes_1BS_B1C349535, Traes_6DS_78871A7EA, Traes_2DS_61B920833, Traes_4AL_F321E08EA,
Traes_2AS_2980E0300, Traes_1BL_4D25A4554, Traes_7DS_1ED1DCC4C, Traes_4AL_63DCA3C94, Traes_1BL_D0EF7CC0A, Traes_5DL_EFD6D48C0, TRAES3BF035900210CFD_g, TRAES3BF128700010CFD_g, Traes_2BS_93D8EDA83, Traes_5DL_5F68C8388, TRAES3BF003100060CFD_g, TRAES3BF005100050CFD_g, Traes_4DS_6F6CAA8811, Traes_4AS_C8375B5E7, Traes_4AL_1746858CF, Traes_4DL_47DB597C2, Traes_1BL_B5F230842, Traes_2DL_8D783CC36, Traes_4BS_93E76D6AE, Traes_6DL_1F733F3F5, Traes_2BS_EC2DEA22A, Traes_2DL_607AD3522, Traes_2AS_EC4ADE04E, Traes_1DS_91D14CD7B, Traes_2BL_26CA9BD3B,
Traes_5BL_F93B12F26, TRAES3BF001300010CFD_g, Traes_1DL_E61F08FB6, Traes_4AL_F445168BE, TRAES3BF092100120CFD_g, Traes_4BS_A53F8B91F, Traes_5BL_298D4A0B2, Traes_2DL_AADC2EA0F, TRAES3BF033800010CFD_g, Traes_2DL_C18BDC009, Traes_1AL_A4B5C1474, Traes_1BL_CC5F2A1BD, Traes_5AL_EA9F6C15D, Traes_6BL_77E46E2B6, Traes_4AS_1C63E8B90, Traes_2AS_C04C80450, Traes_6DL_714C5FC00, Traes_2BL_94872CC98, Traes_7AL_C0C01CA86, Traes_5BL_378490F38, Traes_1DS_D488A8ABF, Traes_2AL_B36E3E2FB, Traes_1DL_39B0D97A0, Traes_2BL_C9F83BF85, Traes_4BS_F8FD35831,
TRAES3BF020200090CFD_g, Traes_6DL_766059215, TRAES3BF087200030CFD_g, Traes_4DS_6F6CAA881, EPlTAEG00000006942, Traes_2AL_8E627FA53, Traes_4BS_DF0E51C30, TRAES3BF066900020CFD_g, Traes_6AS_2FEC483D4, Traes_5BL_B7BBD43E1, Traes_2AL_44D8A985E, Traes_7DL_3744030D2, TRAES3BF036800010CFD_g, Traes_6AS_0A204AEC9, Traes_2BS_F41169FD5, TRAES3BF136800040CFD_g, Traes_2AL_3329B7DF0, Traes_6AS_8D2111A83, Traes_1BS_DB9A576D4, Traes_4AL_AFF15F2E5, Traes_6AS_B24138E62, Traes_1AS_206F286D6, Traes_5DL_95D07E54B, Traes_1DS_964926308, TRAES3BF026000070CFD_g,
Traes_4AL_5C22163C4, Traes_7DS_919A496FE, Traes_6DL_8898A7FB0, TRAES3BF090100050CFD_g, TRAES3BF070800030CFD_g, Traes_7BS_E6A16B5A7, TRAES3BF266000010CFD_g, Traes_5BS_B2CD001D1, TRAES3BF073700190CFD_g, Traes_2BS_0FA5E53AD, Traes_6BL_162B8F688, Traes_6DL_CCA52705A, TRAES3BF088900020CFD_g, Traes_4DL_0ED84805B, Traes_1DL_EFF35D8EA, Traes_7AS_75BFE1ED91, TRAES3BF028400020CFD_g, Traes_4BL_A45693D2E, Traes_6AL_69AEDA2BE, Traes_4AL_16908E0CA, TRAES3BF036000140CFD_g, Traes_4AL_CAA85DA5F, Traes_1BS_FEE01077D, TRAES3BF273300080CFD_g, Traes_2AL_81B7E39E8,
Traes_1BS_A097EE9C8, Traes_1AL_AB5F1C8C9, Traes_7DS_5B1210681, Traes_2AS_FC745A2EC, Traes_5BL_BD06E9603, Traes_6BL_7EBA15B04, Traes_2DS_4FD5EEF95, Traes_5DL_20FF8C565, Traes_1AL_DF31196A4, TRAES3BF060200040CFD_g, Traes_4AL_2ED962D2C, TRAES3BF057600100CFD_g, Traes_4BS_99FE51365, TRAES3BF084900080CFD_g, Traes_3AL_470944AB7, Traes_1AL_0962CB678, TRAES3BF015600020CFD_g, Traes_2BL_0895B944F, Traes_6DL_43CF48E38, Traes_5DL_078F2F803, Traes_7AS_6EB9366BA, Traes_4DS_429FC4B42, Traes_2AS_D2DB0E357, Traes_5BL_F33A999E9, Traes_1BL_5EBE999F6,
Traes_4BL_8F005532B, Traes_5BL_9B3CDC009, Traes_7BL_A38105EC0, Traes_1DL_20916C30B, Traes_7DS_2248D4A5B, Traes_5BL_41A447CB6, Traes_1DS_9256376AB, Traes_6BS_837B607E0, Traes_6AL_2EB655124, Traes_2DS_E4674ECD6, Traes_1BL_A35695001, TRAES3BF064800210CFD_g, Traes_5DL_5102E4BB3, Traes_4AL_9FC6CA3EF, Traes_3AL_0B5241E00, Traes_2DS_207CC9722, TRAES3BF024300150CFD_g, Traes_1BS_B0BB95B97, Traes_1AL_F38AD64AE, Traes_6BL_6AC5AB750, Traes_2DL_E74CDF045, Traes_5BL_CCDB985ED, Traes_7DL_6D6E5988C, Traes_4AS_0A784420F, Traes_5BL_255FD7E3D,
Traes_7BL_06035D6F4, Traes_6AL_2063C3615, Traes_2AL_8C467DFE2, Traes_6AS_2E6F75FB3, Traes_2AL_155A9064C, Traes_5BL_B1C98E55D, Traes_4DL_CE62F16B1, Traes_7AL_51738B693, Traes_2BS_3379852DB1, Traes_1AS_8CA404D17, Traes_5BS_642EB7042, Traes_1AS_860F1C549, Traes_2AL_B45245746, Traes_4DL_3A69E8BBA, Traes_3DL_8C0D8B750, Traes_2AL_ED6198FF4, TRAES3BF013700050CFD_g, TRAES3BF025100030CFD_g, Traes_5DS_40E5E894D, Traes_1AL_32D5F65DE, Traes_7AS_1135BEC74, Traes_2BL_EA1079E40, Traes_6AL_328012CF3, Traes_1BL_9C9E402EC, Traes_5DL_671C4C13A,
TRAES3BF267500020CFD_g, Traes_2DL_76460989D, Traes_2DS_800037413, TRAES3BF089000150CFD_g, Traes_7DL_C4F9E6AC0, Traes_1BL_D3E2887F4, Traes_6AL_E9A292FCD, Traes_7BL_446890760, Traes_6DL_B63C122DF, Traes_1BL_CAA42E07E, TRAES3BF010400460CFD_g, Traes_3DL_1C6E34776, Traes_2DL_099F54442, TRAES3BF110400010CFD_g, Traes_4AS_52E1DA341, Traes_3DL_325474F3D, Traes_1AL_8BA01E8D3, Traes_2DL_882288FA6, EPlTAEG00000004777, Traes_5DS_FDD00EE4A, Traes_4DS_0A2851AA7, Traes_4DL_B6D9DFB9F, Traes_4DL_E290C1510, Traes_5BL_7E08F36EE, Traes_7DL_90CA0995F,
Traes_4AL_9741E1263, Traes_6AS_539B381F1, Traes_4AL_482E04413, Traes_6DL_6055CD952, TRAES3BF068900050CFD_g, Traes_2BL_6A1CBAB60, TRAES3BF177000010CFD_g, EPlTAEG00000008481, TRAES3BF026900010CFD_g, TRAES3BF060400030CFD_g, Traes_4DS_24DAF6ADF, Traes_3B_C059D50E6, Traes_7AS_AD77EC825, TRAES3BF117900080CFD_g, Traes_5BS_5F964C9F1, Traes_2AL_9410F933C, Traes_5DL_045B970AE, Traes_4BS_D04090806, Traes_2DL_E5188AACC, Traes_1AL_D9E9727EB, TRAES3BF018800020CFD_g, Traes_2BS_9CB52FFC4, TRAES3BF103100020CFD_g, Traes_7DL_F08C3716A, Traes_7DL_48E0ED261,
TRAES3BF156400120CFD_g, Traes_5DL_E54218B7B, Traes_4AL_1889A2B3E, Traes_2BL_445635C65, TRAES3BF067800080CFD_g, Traes_2BL_944F8F6E2, TRAES3BF020100060CFD_g, Traes_4DS_FCCB20EC5, Traes_1AS_CCE02B5DB, Traes_4DS_F24DCE987, Traes_6DL_88259C187, Traes_7DS_427AD6E51, Traes_2DS_A8EFEFC07, Traes_5BL_DA36E44C41, Traes_1BS_9AA318EC6, Traes_2DL_D73690321, Traes_5DL_131CA40DA, Traes_1DL_3D0733EA8, TRAES3BF036700020CFD_g, TRAES3BF048900010CFD_g, Traes_1AL_4DEEFA566, Traes_2DS_87CA4E8C1, Traes_4AL_88E22E6B4, Traes_5AS_7136914F8, Traes_6DS_81AA78A29,
Traes_2AL_3D4F33453, Traes_2BL_8E669EFE8, Traes_4BS_9F5613FBB, Traes_2BL_30B6AD02A, Traes_2BS_879C9F664, Traes_5BL_3CF239564, Traes_5BS_3A21FAA5D, Traes_6DS_A535D19F7, TRAES3BF066900020CFD_TG, Traes_7DL_93C797311, Traes_4BL_84961FD37, Traes_2BL_A88B1101E, Traes_7DL_F692591E3, Traes_1DL_E219BD119, Traes_2BL_D80441793, Traes_1DS_C1C8C0BF9, Traes_4DS_36B1E14CB, Traes_5BS_9DF49D4F4, Traes_7DS_594114D6F, Traes_2BS_BF15E9332, TRAES3BF026800010CFD_g, Traes_4DL_4DB4326FB, Traes_5DL_DF52B7CB3, Traes_2AL_A0AFAC287, Traes_6BL_5754C9B55,
Traes_2DL_6B99A3144, Traes_1AS_4D929BB61, Traes_5BL_6B0820536, Traes_2AS_A6E77DEF4, Traes_4BS_2F9F9656E, Traes_2AS_4ABF31B89, Traes_4DS_D4CDC5EC3, Traes_7DL_83F65B888, Traes_7BS_27CE9FA2C, Traes_4AL_287B5D344, Traes_7DS_52F1E4F62, Traes_5AL_1DAA9519F, Traes_1AL_78C449772, Traes_6DL_94E418822, Traes_4BS_D33A94422, Traes_5DL_D576C01A1, EPlTAEG00000009268, Traes_2BL_76BE4AAF8, TRAES3BF107700050CFD_g, Traes_2BL_EDACDB387, Traes_7BL_25381F605, Traes_2BL_C76BCE16D, Traes_7AS_E0CFEBBBE, Traes_1BS_145AA406F, Traes_3B_1D8B6A556,
Traes_1BS_467F4B4C8, Traes_3B_1319ABE11, Traes_1AS_C10C60219, Traes_1BL_05235EFC0, Traes_4DL_57CA8584E, Traes_5DL_0F002552F, Traes_6DS_2CF43465F, Traes_4BL_AE61A838A, Traes_6AS_85133E85F, Traes_4BL_1F8C28870, EPlTAEG00000009674, Traes_4DS_8290A2CC9, Traes_4DS_355C4784B, TRAES3BF080500080CFD_g, Traes_5BS_2A1700040, Traes_6AS_1B62A022B, Traes_1AL_F4FE96E3B, TRAES3BF002600140CFD_g, Traes_5DL_9612880E0, Traes_1BS_B47CA2FE6, Traes_1BS_0BC4AEF86, TRAES3BF091900010CFD_g, Traes_5DL_B31AAB0F0, Traes_4BL_D24E19232, Traes_6DL_31C0EE45D,
TRAES3BF001900060CFD_g, Traes_4AS_A2EBBF6BC, TRAES3BF082600110CFD_g, TRAES3BF032700090CFD_g, Traes_1BL_82052052C, Traes_2DL_CD2908045, TRAES3BF019300040CFD_g, Traes_5BL_DC1CB281C, Traes_4AL_3051E51BE, TRAES3BF024100060CFD_g, TRAES3BF151600050CFD_g, Traes_5DL_B68F9C403, Traes_6DS_A170D5BF1, Traes_2BL_C81906977, Traes_2BL_73460D0ED, Traes_6AL_80BEFCDCE, Traes_7DL_6DAC225CF, EPlTAEG00000008828, Traes_7AL_B60734AB6, Traes_4BS_9630E26BA, TRAES3BF087600020CFD_g, Traes_2BL_5DEA439CE, Traes_5DL_375E2A53E, TRAES3BF181300030CFD_g, Traes_1AL_B4A02C47D,
Traes_1AL_F29F208DC, Traes_2AL_3D221F120, Traes_4AL_BF2AC1022, TRAES3BF270500120CFD_g, Traes_5AS_A60E23BBC, Traes_6AS_DAD48FFD9, Traes_2DL_587BB20BF, Traes_2BS_BC9A785AC1, TRAES3BF186800030CFD_g, Traes_6DL_FB8754E4C, Traes_3DL_610EACA9C, Traes_7DS_A9C683A48, Traes_2DS_16336AFE0, Traes_1BS_B9324E371, Traes_2BL_B1E514D52, Traes_5DL_ACA3E155D, Traes_5AL_2B25AD58F, Traes_2BL_14A4DD6F8, EPlTAEG00000002623, Traes_4BS_2DED67429, TRAES3BF071100010CFD_g, Traes_2BS_08D23C368, TRAES3BF007900030CFD_g, Traes_7DS_4079CFD9B, Traes_6DS_79BC66C99,
TRAES3BF092100070CFD_g, Traes_6DL_E5423261A, Traes_4AL_D173BC8C9, TRAES3BF089300010CFD_TG, Traes_1BL_CF0FA226A, Traes_2AL_1FFCD8157, Traes_4AL_D96490765, Traes_2DL_2E941BCE8, Traes_2DL_D8A8AB6D9, Traes_4AL_FC7AEBB05, Traes_4BS_691474F5B, Traes_6DS_EF69BC747, Traes_4AL_B174DBADB, TRAES3BF009500070CFD_g, Traes_5BL_7AA2C52BB, Traes_4DL_550D9A6C1, Traes_7BL_7F59424FF, Traes_1AL_75F9151A0, Traes_6DL_B564E88AB, TRAES3BF116700010CFD_g, TRAES3BF029700010CFD_g, Traes_4AS_4910E9FC01, Traes_6DS_F664B2FA0, Traes_4DS_EC288617E, Traes_4AS_36F749D7B,
Traes_1BL_68395AFEA, Traes_2AL_2E390C164, Traes_2AL_0B362922B, Traes_6BL_B6061C867, Traes_1AL_EEF9D88DA, TRAES3BF058100120CFD_g, Traes_5DL_ECC866A4B, Traes_2BS_D7BFB050B, Traes_2AS_48A3F9466, Traes_7AL_112C7294C, Traes_2BL_2AA3BBC9E, Traes_6DL_963E5251D, Traes_2DL_8CDE674FD, Traes_1BL_7D371727A, Traes_6DL_2F14F99C2, TRAES3BF103500030CFD_g, Traes_2BS_B4CB084ED, Traes_2DL_0A4B2ED37, Traes_2DL_81D8BC6B0, Traes_1AS_C64D8E678, Traes_6DS_D16DEECCB, TRAES3BF046300170CFD_g, Traes_5BL_74102FAB5, Traes_5DL_6585282B2, Traes_4AS_748A477B6,
Traes_6AL_6EB10C68E, Traes_1DS_2A9C77EAF, TRAES3BF043700270CFD_g, Traes_1BL_7D3BEB0D8, Traes_1DL_7EF27C52F, Traes_6DL_C2BF14B7D, Traes_3B_8602F4480, Traes_4AS_88AF0FDF6, Traes_4BL_9169413D4, Traes_2AL_9BA1F015F, Traes_6BL_B61FD2C2F, Traes_2DL_5D3E73A0C1, Traes_2AL_DC6EEF2E41, Traes_7DL_8DC315832, Traes_4AL_F5F1DD3F0, Traes_1BS_566CEE7F6, Traes_3B_47B9A5BE5, Traes_4DL_7C74E07E7, Traes_3AS_FE20AA3A41, Traes_1BS_0078CCEFE, Traes_4BS_EF67F6008, Traes_2AS_AC17174B3, Traes_4BL_D6FE75715, Traes_7AL_3DBF64372, Traes_5BL_D0D2C74E9,
Traes_7AL_EF5BCB860, Traes_3AL_56B1B6D3F, Traes_2BL_C1DE13045, Traes_4BS_DEACD7F0B, Traes_5BS_1DCDBA9A0, TRAES3BF008100010CFD_g, Traes_7DS_98A4089131, TRAES3BF077600080CFD_g, TRAES3BF015100010CFD_g, Traes_5BL_540D6DBDC, Traes_2DL_5DCA3F267, Traes_7BL_765BC558E, TRAES3BF043700260CFD_g, Traes_1AL_94A7549DA, TRAES3BF091400350CFD_g, Traes_3B_DC983057B, Traes_1BS_EE02563ED, Traes_1BL_FF827FAE21, Traes_5AL_23AC7877A, Traes_2AL_09A85C194, Traes_2DL_90B5384DA, Traes_4AL_11B397C14, TRAES3BF012600050CFD_g, Traes_4DL_9C9094BE1, TRAES3BF276100040CFD_g,
Traes_2BL_BE75F56F9, Traes_2DS_45F8CE226, Traes_6BL_F5889C649, Traes_5DL_ACC63BBE8, Traes_2AL_1B2CC9926, Traes_7AS_E16133348, TRAES3BF010400030CFD_g, TRAES3BF279000120CFD_g, Traes_1AS_586766A80, Traes_5BL_E900257B1, Traes_5BL_1D07AA86C, Traes_4BS_575CA08AA, Traes_2BL_E0F94E064, Traes_4DL_DA899F344, Traes_7AL_75D3EAE8C, Traes_6BS_4CA215D31, Traes_3DL_1D86669CA, TRAES3BF061400090CFD_g, Traes_7AS_357FE98BE, Traes_5BS_DBEA2794C, TRAES3BF181300040CFD_g, EPlTAEG00000002936, Traes_2AL_386E06F2D, Traes_2AS_8CD0CD129, TRAES3BF026500060CFD_g,
Traes_4AL_C9E141215, Traes_1DL_05B2D4ED0, TRAES3BF030100060CFD_g, Traes_7BL_956842621, Traes_2DS_817FB30A1, Traes_1BS_61D2AC9ED1, Traes_4BL_CF4451CAA, Traes_2BL_DE440A9EC, Traes_4BS_6067314D4, Traes_5DS_5DE09428D, Traes_5BL_116C5CE7C, TRAES3BF115000220CFD_g, Traes_3AS_1682F6F64, Traes_5BL_2C5D43B13, Traes_4AS_3E6A230A6, Traes_1AS_B60A6FBE1, Traes_2BS_92FD1F4B2, Traes_2BL_AA93EA511, Traes_2BS_FE9BD3DFC, Traes_2BL_7B50D9C87, Traes_4AS_BAF81FFF7, Traes_6BL_C802F81B8, Traes_2DS_6C398CE9A, TRAES3BF091100140CFD_g, Traes_1BL_30664DC1B
